Organism: Durio zibethinus
Source: MapMan bin assignment (PLAZA 5.0)

Genes assigned to this bin (2):
- Duzib147G0622
- Duzib187G1719

MapMan bin: Protein homeostasis > ubiquitin-proteasome system > 26S proteasome > 20S core particle > beta-type components > component beta type-2
Identifier: 19.2.5.1.2.2
Parent bin: Protein homeostasis > ubiquitin-proteasome system > 26S proteasome > 20S core particle > beta-type components
